Carbohydrate-active enzymes of one genome, by CAZy family (locus or protein name [GenBank protein]).
Glycoside Hydrolases (GH) in 94 proteins; GlycosylTransferases (GT) in 209 proteins; Polysaccharide Lyases (PL) in 1 proteins; Carbohydrate Esterases (CE) in 2 proteins; Auxiliary Activitys (AA) in 1 proteins; Carbohydrate-Binding Modules (CBM) in 35 proteins

GH1
  R6Z07F_007568 [XDC76395.1]
  R6Z07F_008087 [XDC76914.1]
GH1+GH1
  R6Z07F_007609 [XDC76436.1]
  R6Z07F_009940 [XDC78767.1]
GH1+GH1+GH1
  R6Z07F_002990 [XDC71817.1]
GH2
  R6Z07F_007497 [XDC76324.1]
  R6Z07F_018847 [XDC87674.1]
  R6Z07F_018849 (fragment) [XDC87676.1]
GH13
  R6Z07F_004264 [XDC73091.1]
  R6Z07F_017402 [XDC86229.1]
  R6Z07F_000593 [XDC69420.1]
GH13+GH133
  R6Z07F_000570 [XDC69397.1]
GH18
  R6Z07F_000670 [XDC69497.1]
  R6Z07F_000668 (fragment) [XDC69495.1]
  R6Z07F_000667 (fragment) [XDC69494.1]
  R6Z07F_000665 [XDC69492.1]
  R6Z07F_000480 (fragment) [XDC69307.1]
  R6Z07F_000664 [XDC69491.1]
  R6Z07F_011319 [XDC80146.1]
GH18+CBM14
  R6Z07F_000666 (fragment) [XDC69493.1]
GH20
  R6Z07F_014568 [XDC83395.1]
  R6Z07F_014569 [XDC83396.1]
  R6Z07F_008123 [XDC76950.1]
  R6Z07F_011068 (fragment) [XDC79895.1]
GH22
  R6Z07F_004810 [XDC73637.1]
  R6Z07F_004733 [XDC73560.1]
  R6Z07F_004809 [XDC73636.1]
  R6Z07F_004811 [XDC73638.1]
  R6Z07F_020006 [XDC88833.1]
  R6Z07F_010323 [XDC79150.1]
  R6Z07F_016063 [XDC84890.1]
  R6Z07F_012130 [XDC80957.1]
  R6Z07F_004812 [XDC73639.1]
  R6Z07F_010991 (fragment) [XDC79818.1]
GH23
  R6Z07F_004426 (fragment) [XDC73253.1]
GH27
  R6Z07F_005474 [XDC74301.1]
  R6Z07F_020562 [XDC89389.1]
GH29
  R6Z07F_003486 [XDC72313.1]
  R6Z07F_009170 [XDC77997.1]
GH30
  R6Z07F_000964 [XDC69791.1]
GH31
  R6Z07F_002243 [XDC71070.1]
  R6Z07F_017382 [XDC86209.1]
  R6Z07F_008409 [XDC77236.1]
  R6Z07F_011136 [XDC79963.1]
GH31+GH31
  R6Z07F_006138 [XDC74965.1]
  R6Z07F_001657 [XDC70484.1]
  R6Z07F_006139 [XDC74966.1]
GH33
  R6Z07F_014267 [XDC83094.1]
  R6Z07F_000015 [XDC68842.1]
  R6Z07F_016787 [XDC85614.1]
  R6Z07F_000090 [XDC68917.1]
GH35
  R6Z07F_016008 [XDC84835.1]
  R6Z07F_003233 [XDC72060.1]
  R6Z07F_014507 [XDC83334.1]
  R6Z07F_014508 [XDC83335.1]
  R6Z07F_014506 [XDC83333.1]
GH37
  R6Z07F_014005 [XDC82832.1]
  R6Z07F_014006 (fragment) [XDC82833.1]
GH38
  R6Z07F_007376 [XDC76203.1]
  R6Z07F_007906 [XDC76733.1]
  R6Z07F_007909 [XDC76736.1]
  R6Z07F_007860 (fragment) [XDC76687.1]
  R6Z07F_015543 [XDC84370.1]
  R6Z07F_007908 [XDC76735.1]
  R6Z07F_006537 [XDC75364.1]
  R6Z07F_015675 [XDC84502.1]
  R6Z07F_007907 [XDC76734.1]
GH47
  R6Z07F_011827 [XDC80654.1]
  R6Z07F_000734 [XDC69561.1]
  R6Z07F_003462 [XDC72289.1]
  R6Z07F_016126 [XDC84953.1]
  R6Z07F_012510 [XDC81337.1]
  R6Z07F_008928 [XDC77755.1]
GH56
  R6Z07F_006012 [XDC74839.1]
  R6Z07F_006013 [XDC74840.1]
  R6Z07F_016288 [XDC85115.1]
  R6Z07F_016290 [XDC85117.1]
  R6Z07F_006010 [XDC74837.1]
  R6Z07F_016289 [XDC85116.1]
  R6Z07F_006011 [XDC74838.1]
GH59
  R6Z07F_008822 [XDC77649.1]
GH63
  R6Z07F_004378 [XDC73205.1]
GH65
  R6Z07F_017670 [XDC86497.1]
GH79
  R6Z07F_017805 [XDC86632.1]
  R6Z07F_007834 [XDC76661.1]
GH84
  R6Z07F_017845 [XDC86672.1]
GH85
  R6Z07F_011145 [XDC79972.1]
GH89
  R6Z07F_010897 [XDC79724.1]
GH99
  R6Z07F_000140 [XDC68967.1]
  R6Z07F_009042 [XDC77869.1]
GH116
  R6Z07F_002401 [XDC71228.1]
GHnc
  R6Z07F_017638 [XDC86465.1]
GT1
  R6Z07F_007729 [XDC76556.1]
  R6Z07F_007722 [XDC76549.1]
  R6Z07F_001915 [XDC70742.1]
  R6Z07F_007440 [XDC76267.1]
  R6Z07F_007725 (fragment) [XDC76552.1]
  R6Z07F_007728 [XDC76555.1]
  R6Z07F_014739 [XDC83566.1]
  R6Z07F_020471 (fragment) [XDC89298.1]
  R6Z07F_000558 [XDC69385.1]
  R6Z07F_007721 [XDC76548.1]
  R6Z07F_014738 [XDC83565.1]
  R6Z07F_007723 [XDC76550.1]
  R6Z07F_007726 (fragment) [XDC76553.1]
  R6Z07F_007724 [XDC76551.1]
GT1+GT1
  R6Z07F_007727 (fragment) [XDC76554.1]
GT2
  R6Z07F_013648 [XDC82475.1]
  R6Z07F_013043 [XDC81870.1]
  R6Z07F_009922 [XDC78749.1]
  R6Z07F_009514 [XDC78341.1]
  R6Z07F_009513 [XDC78340.1]
  R6Z07F_012706 (fragment) [XDC81533.1]
  R6Z07F_011058 [XDC79885.1]
GT3
  R6Z07F_013531 [XDC82358.1]
  R6Z07F_005149 [XDC73976.1]
GT4
  R6Z07F_015044 [XDC83871.1]
  R6Z07F_009897 [XDC78724.1]
  R6Z07F_002975 [XDC71802.1]
  R6Z07F_019729 [XDC88556.1]
  R6Z07F_002339 [XDC71166.1]
GT6
  R6Z07F_003330 [XDC72157.1]
  R6Z07F_003861 [XDC72688.1]
  R6Z07F_003703 [XDC72530.1]
  R6Z07F_003709 [XDC72536.1]
  R6Z07F_017175 (fragment) [XDC86002.1]
  R6Z07F_003676 [XDC72503.1]
GT7
  R6Z07F_001108 [XDC69935.1]
  R6Z07F_006904 [XDC75731.1]
  R6Z07F_005368 [XDC74195.1]
  R6Z07F_000231 [XDC69058.1]
  R6Z07F_018181 [XDC87008.1]
  R6Z07F_017666 [XDC86493.1]
  R6Z07F_019599 [XDC88426.1]
  R6Z07F_019172 [XDC87999.1]
  R6Z07F_002255 [XDC71082.1]
  R6Z07F_012688 [XDC81515.1]
GT8
  R6Z07F_016240 [XDC85067.1]
  R6Z07F_004784 [XDC73611.1]
  R6Z07F_016148 [XDC84975.1]
  R6Z07F_001749 [XDC70576.1]
  R6Z07F_019641 [XDC88468.1]
  R6Z07F_005006 [XDC73833.1]
  R6Z07F_001489 [XDC70316.1]
GT8+GT49
  R6Z07F_014381 [XDC83208.1]
  R6Z07F_005036 [XDC73863.1]
GT10
  R6Z07F_019268 [XDC88095.1]
  R6Z07F_019532 [XDC88359.1]
  R6Z07F_013904 [XDC82731.1]
  R6Z07F_006702 [XDC75529.1]
  R6Z07F_009041 [XDC77868.1]
  R6Z07F_003619 [XDC72446.1]
GT11
  R6Z07F_013522 [XDC82349.1]
GT11+GT11
  R6Z07F_013519 [XDC82346.1]
GT12
  R6Z07F_004873 [XDC73700.1]
  R6Z07F_010757 [XDC79584.1]
GT13
  R6Z07F_000269 [XDC69096.1]
  R6Z07F_006914 [XDC75741.1]
  R6Z07F_004086 (fragment) [XDC72913.1]
GT14
  R6Z07F_017044 [XDC85871.1]
  R6Z07F_002443 [XDC71270.1]
  R6Z07F_018647 [XDC87474.1]
  R6Z07F_008017 [XDC76844.1]
  R6Z07F_010736 [XDC79563.1]
  R6Z07F_008489 [XDC77316.1]
GT16
  R6Z07F_008424 (fragment) [XDC77251.1]
GT17
  R6Z07F_005435 [XDC74262.1]
GT18
  R6Z07F_011169 [XDC79996.1]
  R6Z07F_003001 [XDC71828.1]
GT21
  R6Z07F_002088 [XDC70915.1]
GT22
  R6Z07F_008520 [XDC77347.1]
  R6Z07F_013937 [XDC82764.1]
  R6Z07F_001479 [XDC70306.1]
  R6Z07F_005541 [XDC74368.1]
GT23
  R6Z07F_008683 [XDC77510.1]
GT24
  R6Z07F_002732 [XDC71559.1]
  R6Z07F_010105 (fragment) [XDC78932.1]
GT25
  R6Z07F_006402 [XDC75229.1]
  R6Z07F_011822 [XDC80649.1]
  R6Z07F_003779 [XDC72606.1]
GT27
  R6Z07F_002941 [XDC71768.1]
  R6Z07F_006256 [XDC75083.1]
GT27+CBM13
  R6Z07F_008710 [XDC77537.1]
  R6Z07F_006257 [XDC75084.1]
  R6Z07F_019104 [XDC87931.1]
  R6Z07F_002901 [XDC71728.1]
  R6Z07F_004671 [XDC73498.1]
  R6Z07F_018157 [XDC86984.1]
  R6Z07F_002947 [XDC71774.1]
  R6Z07F_007237 [XDC76064.1]
  R6Z07F_002691 [XDC71518.1]
  R6Z07F_001981 [XDC70808.1]
  R6Z07F_002343 [XDC71170.1]
  R6Z07F_005339 [XDC74166.1]
  R6Z07F_004025 (fragment) [XDC72852.1]
  R6Z07F_002692 (fragment) [XDC71519.1]
GT27+CBMnc
  R6Z07F_014098 [XDC82925.1]
  R6Z07F_018859 [XDC87686.1]
GT29
  R6Z07F_015482 [XDC84309.1]
  R6Z07F_012738 [XDC81565.1]
  R6Z07F_005142 [XDC73969.1]
  R6Z07F_003797 [XDC72624.1]
  R6Z07F_000227 [XDC69054.1]
  R6Z07F_001534 [XDC70361.1]
  R6Z07F_018305 [XDC87132.1]
  R6Z07F_007355 [XDC76182.1]
  R6Z07F_012107 [XDC80934.1]
  R6Z07F_003798 [XDC72625.1]
  R6Z07F_004171 [XDC72998.1]
  R6Z07F_018351 [XDC87178.1]
  R6Z07F_017282 [XDC86109.1]
  R6Z07F_000452 [XDC69279.1]
  R6Z07F_009454 [XDC78281.1]
  R6Z07F_001297 [XDC70124.1]
  R6Z07F_012519 (fragment) [XDC81346.1]
  R6Z07F_012518 (fragment) [XDC81345.1]
  R6Z07F_004123 [XDC72950.1]
  R6Z07F_019851 (fragment) [XDC88678.1]
  R6Z07F_000453 [XDC69280.1]
GT29+GT29
  R6Z07F_011176 [XDC80003.1]
GT31
  R6Z07F_014292 [XDC83119.1]
  R6Z07F_001718 (fragment) [XDC70545.1]
  R6Z07F_015097 [XDC83924.1]
  R6Z07F_005637 [XDC74464.1]
  R6Z07F_009953 [XDC78780.1]
  R6Z07F_011698 [XDC80525.1]
  R6Z07F_016536 [XDC85363.1]
  R6Z07F_001867 [XDC70694.1]
  R6Z07F_011086 [XDC79913.1]
  R6Z07F_004082 [XDC72909.1]
  R6Z07F_002893 [XDC71720.1]
  R6Z07F_019148 [XDC87975.1]
  R6Z07F_001666 [XDC70493.1]
  R6Z07F_001585 [XDC70412.1]
  R6Z07F_020379 [XDC89206.1]
  R6Z07F_013334 [XDC82161.1]
  R6Z07F_003307 [XDC72134.1]
  R6Z07F_005081 (fragment) [XDC73908.1]
  R6Z07F_006397 [XDC75224.1]
  R6Z07F_019055 [XDC87882.1]
  R6Z07F_012992 [XDC81819.1]
GT31+GT7
  R6Z07F_006828 [XDC75655.1]
  R6Z07F_006248 [XDC75075.1]
  R6Z07F_015447 [XDC84274.1]
GT32
  R6Z07F_005487 [XDC74314.1]
  R6Z07F_001815 [XDC70642.1]
GT33
  R6Z07F_018586 [XDC87413.1]
GT35
  R6Z07F_017445 [XDC86272.1]
  R6Z07F_012201 [XDC81028.1]
GT41
  R6Z07F_020067 [XDC88894.1]
GT43
  R6Z07F_009338 [XDC78165.1]
  R6Z07F_014509 [XDC83336.1]
  R6Z07F_017381 [XDC86208.1]
GT47+GT64
  R6Z07F_009664 [XDC78491.1]
  R6Z07F_002653 [XDC71480.1]
  R6Z07F_003455 [XDC72282.1]
  R6Z07F_014369 [XDC83196.1]
GT49
  R6Z07F_017518 [XDC86345.1]
GT50
  R6Z07F_001065 [XDC69892.1]
GT54
  R6Z07F_014937 [XDC83764.1]
  R6Z07F_001163 [XDC69990.1]
GT54+CBM94
  R6Z07F_011935 [XDC80762.1]
  R6Z07F_004433 [XDC73260.1]
  R6Z07F_004543 [XDC73370.1]
GT57
  R6Z07F_000400 (fragment) [XDC69227.1]
  R6Z07F_017189 [XDC86016.1]
GT58
  R6Z07F_001571 [XDC70398.1]
GT59
  R6Z07F_005084 [XDC73911.1]
GT61
  R6Z07F_016165 [XDC84992.1]
  R6Z07F_016076 [XDC84903.1]
GT64
  R6Z07F_000583 [XDC69410.1]
GT65
  R6Z07F_012462 [XDC81289.1]
GT66
  R6Z07F_015998 [XDC84825.1]
  R6Z07F_017265 [XDC86092.1]
GT68
  R6Z07F_001925 [XDC70752.1]
GT76
  R6Z07F_003435 (fragment) [XDC72262.1]
GT98
  R6Z07F_005838 [XDC74665.1]
  R6Z07F_005837 [XDC74664.1]
  R6Z07F_009757 [XDC78584.1]
  R6Z07F_013098 [XDC81925.1]
GT105
  R6Z07F_004537 [XDC73364.1]
  R6Z07F_005104 [XDC73931.1]
  R6Z07F_010125 [XDC78952.1]
  R6Z07F_004547 [XDC73374.1]
GT109
  R6Z07F_002136 [XDC70963.1]
GT110
  R6Z07F_004850 [XDC73677.1]
GT117
  R6Z07F_008605 [XDC77432.1]
GTnc
  R6Z07F_001768 [XDC70595.1]
  R6Z07F_010134 [XDC78961.1]
  R6Z07F_018927 [XDC87754.1]
  R6Z07F_013919 [XDC82746.1]
  R6Z07F_011559 [XDC80386.1]
PLnc
  R6Z07F_008952 [XDC77779.1]
CE9
  R6Z07F_018510 [XDC87337.1]
CE20
  R6Z07F_017252 [XDC86079.1]
AA3
  R6Z07F_016225 [XDC85052.1]
CBM20
  R6Z07F_007796 [XDC76623.1]
  R6Z07F_009181 [XDC78008.1]
CBM21
  R6Z07F_008171 [XDC76998.1]
  R6Z07F_019509 [XDC88336.1]
  R6Z07F_017073 [XDC85900.1]
  R6Z07F_017731 [XDC86558.1]
  R6Z07F_005805 [XDC74632.1]
  R6Z07F_019973 [XDC88800.1]
  R6Z07F_012375 [XDC81202.1]
CBM48
  R6Z07F_000771 [XDC69598.1]
  R6Z07F_015138 [XDC83965.1]
CBM48+GH13
  R6Z07F_001265 [XDC70092.1]
CBM50
  R6Z07F_008538 [XDC77365.1]
CBM57
  R6Z07F_015211 [XDC84038.1]
CBMnc
  R6Z07F_012252 [XDC81079.1]

This is Ovis aries isolate HU3095-Mother.